Fatty acid beta-oxidation in Litoreibacter roseus

Class: Lipid metabolism. Proteins placed by automatic annotation (unreviewed entries).

Member: 3-hydroxyacyl-CoA dehydrogenase (EC 1.1.1.35). Genes: KIN_26630 (A0A6N6JJH7), KIN_25220 (A0A6N6JJK4)
  a (3S)-3-hydroxyacyl-CoA + NAD(+) = a 3-oxoacyl-CoA + NADH + H(+) [RHEA:22432]
